L-lysine degradation via saccharopine pathway in Siminovitchia acidinfaciens

Class: Amino-acid degradation. Proteins placed by automatic annotation (unreviewed entries).

Sub-pathway: glutaryl-CoA from L-lysine
Step 6 of 6: dihydrolipoyllysine-residue succinyltransferase (EC 2.3.1.61). Genes: odhB (D4T97_020295, A0A429XT09)
  N(6)-[(R)-dihydrolipoyl]-L-lysyl-[protein] + succinyl-CoA = N(6)-[(R)-S(8)-succinyldihydrolipoyl]-L-lysyl-[protein] + CoA [RHEA:15213]
